Type II secretion/Type IV pili in Pannonibacter phragmitetus 31801

Genome GCF_001484065.1 (Alphaproteobacteria); 1 of 27 orthologous groups present.

- PilF, Type IV pilus assembly pilotin PilF, contains TPR repeats (COG3063): APZ00_RS16590 (WP_058899577.1, 892 aa), APZ00_RS19480 (WP_058899910.1, 601 aa), APZ00_RS22675 (WP_050471202.1, 621 aa), APZ00_RS25035 (WP_058901034.1, 878 aa)
Not found in this genome: EpsS (COG6003), FimT (COG4970), GspC (COG3031), GspD (COG1450), GspE (COG2804), GspF (COG1459), GspL (COG4972), GspM (COG3166), GspN (COG6001), GspO (COG1989), GspO (COG2165), GspS (COG6002), ComE (COG4796), PulJ (COG4795), PilO (COG3167), FimV (COG3170), PilA (COG4969), PilE (COG4968), PilJ (COG6004), PilT (COG2805), PilV (COG4967), PilW (COG4966), PilX (COG4726), PilY1 (COG3419), PilX2 (COG6006), PilY2 (COG6005)
